Organism: Thalassolituus oleivorans MIL-1. Proteins placed by automatic annotation (unreviewed entries).

Sub-pathway: sirohydrochlorin from precorrin-2
Step 1 of 1: precorrin-2 dehydrogenase (EC 1.3.1.76). Genes: TOL_1786 (M5DRZ5)
  precorrin-2 + NAD(+) = sirohydrochlorin + NADH + 2 H(+) [RHEA:15613]

Not placed at a step:
Other members. Genes: TOL_1445 (M5DPK5)

Pathway: siroheme biosynthesis (porphyrin-containing compound metabolism) in Thalassolituus oleivorans MIL-1.
